A KEGG organism pathway
Organism: Bifidobacterium indicum (Prokaryotes > Bacteria > Actinomycetota > Bifidobacterium)
Derived from the reference map by orthology, which does not show that the pathway is active here.

## Reactions
  Propanoyl phosphate <=> Propanoyl-CoA. Propanoyl-CoA + Orthophosphate <=> Propanoyl phosphate + CoA (R00921, EC 2.3.1.8). Catalysed by phosphate acetyltransferase: BINDI_0721.
  2-Oxobutanoate <=> Propanoyl-CoA. 2-Oxobutanoate + CoA <=> Propanoyl-CoA + Formate (R06987, EC 2.3.1.54). Catalysed by formate C-acetyltransferase: BINDI_0516.
  Enzyme N6-(dihydrolipoyl)lysine => Enzyme N6-(lipoyl)lysine. Enzyme N6-(dihydrolipoyl)lysine + NAD+ <=> Enzyme N6-(lipoyl)lysine + NADH + H+ (R07618, EC 1.8.1.4). Catalysed by dihydrolipoyl dehydrogenase: BINDI_0836.
  Propanoate <=> Propanoyl phosphate. ATP + Propanoate <=> ADP + Propanoyl phosphate (R01353, EC 2.7.2.1). Catalysed by acetate kinase: BINDI_0722.
  Succinate <=> Succinyl-CoA. ATP + Succinate + CoA <=> ADP + Orthophosphate + Succinyl-CoA (R00405, EC 6.2.1.5). Catalysed by succinyl-CoA synthetase alpha subunit: BINDI_0615; succinyl-CoA synthetase beta subunit: BINDI_0616.
  2-Hydroxybutanoic acid <=> 2-Oxobutanoate. 2-Hydroxybutanoic acid + NAD+ <=> 2-Oxobutanoate + NADH + H+ (R01000, EC 1.1.1.27). Catalysed by L-lactate dehydrogenase: BINDI_0386.
  Hydroxyacetone => Propane-1,2-diol. Propane-1,2-diol + NAD+ <=> Hydroxyacetone + NADH + H+ (R10717, EC 1.1.1.6). Catalysed by glycerol dehydrogenase: BINDI_0537.
  (S)-Lactaldehyde <=> Methylglyoxal. (S)-Lactaldehyde + NAD+ <=> Methylglyoxal + NADH + H+ (R10715, EC 1.1.1.6). Catalysed by glycerol dehydrogenase: BINDI_0537.

This pathway is Propanoate metabolism - Bifidobacterium indicum.
KEGG pathway bii00640
Class: Metabolism > Carbohydrate metabolism
